One subsystem of AGORA2 Proteus mirabilis CYPM1, a genome-scale metabolic model of Proteus mirabilis CYPM1, version 2.01: 3 reactions and 2 genes.
Reactions are grouped by the subsystem they have in other AGORA2 strains.

reaction | equation | compartment | EC | gene rule | PMID
6, 7-Dihydropteridine Reductase | 6,7-dihydrobiopterin + H+ + NADH → NAD+ + 5,6,7,8-tetrahydrobiopterin | cytoplasm | 1.5.1.34 | Proteus_mirabilis_CYPM1__.RAST.CDS.1988 | -
GTP Cyclohydrolase I | GTP + H2O → 7,8-dihydroneopterin 3-triphosphate(4-) + Formate + H+ | cytoplasm | 3.5.4.16 | Proteus_mirabilis_CYPM1__.RAST.CDS.1137 | -
NADPH:6, 7-Dihydropteridine Oxidoreductase Ec:1.5.1.34 | 6,7-dihydrobiopterin + H+ + NADPH → NADP+ + 5,6,7,8-tetrahydrobiopterin | cytoplasm | - | Proteus_mirabilis_CYPM1__.RAST.CDS.1988 | -

Subsystem: Tetrahydrobiopterin metabolism